EMBL GEMs Atopobacter phocae ATCC BAA 285: Lipopolysaccharide Biosynthesis / Recycling
Organism: Atopobacter phocae ATCC BAA 285
15 reactions and 1 gene.
The model file names no subsystems; reactions are grouped by the subsystem or pathway that their identifiers have in BiGG, VMH, KEGG or MetaCyc, so a group may be only a fragment of its pathway.

reaction | equation | compartment | EC | gene rule | PMID
3-deoxy -D-manno-octulosonic -acid 8-phosphate synthase | D-Arabinose 5-phosphate + H2O + Phosphoenolpyruvate -> 3-Deoxy-D-manno-octulosonate 8-phosphate + Phosphate | cytosol | 2.5.1.55 | - | -
3-deoxy-manno-octulosonate-8-phosphatase | H2O + 3-Deoxy-D-manno-octulosonate 8-phosphate -> 3-Deoxy-D-manno-2-octulosonate + Phosphate | cytosol | 3.1.3.45 | - | -
UDP-N-acetylglucosamine acyltransferase | (R)-3-Hydroxytetradecanoyl-[acyl-carrier protein] + UDP-N-acetyl-D-glucosamine <-> Acyl carrier protein + UDP-3-O-(3-hydroxytetradecanoyl)-N-acetylglucosamine | cytosol | 2.3.1.129 | - | -
UDP-3-O-acetylglucosamine deacetylase | H2O + UDP-3-O-(3-hydroxytetradecanoyl)-N-acetylglucosamine -> Acetate + UDP-3-O-(3-hydroxytetradecanoyl)-D-glucosamine | cytosol | 3.5.1.108 | - | -
UDP-3-O-(3-hydroxymyristoyl)glucosamine acyltransferase | (R)-3-Hydroxytetradecanoyl-[acyl-carrier protein] + UDP-3-O-(3-hydroxytetradecanoyl)-D-glucosamine -> Acyl carrier protein + H+ + UDP-2,3-bis(3-hydroxytetradecanoyl)glucosamine | cytosol | 2.3.1.191 | - | -
Lipid A disaccaride synthase | 2,3-Bis(3-hydroxytetradecanoyl)-beta-D-glucosaminyl 1-phosphate + UDP-2,3-bis(3-hydroxytetradecanoyl)glucosamine -> H+ + Lipid A Disaccharide + UDP | cytosol | 2.4.1.182 | - | -
Tetraacyldisaccharide 4'kinase | ATP + Lipid A Disaccharide -> ADP + H+ + 2,3,2'3'-Tetrakis(beta-hydroxymyristoyl)-D-glucosaminyl-1,6-beta-D-glucosamine 1,4'-bisphosphate | cytosol | 2.7.1.130 | - | -
3-deoxy-D-manno-octulosonic acid transferase | CMP-3-deoxy-D-manno-octulosonate + 2,3,2'3'-Tetrakis(beta-hydroxymyristoyl)-D-glucosaminyl-1,6-beta-D-glucosamine 1,4'-bisphosphate -> CMP + H+ + KDO-lipid IV(A) | cytosol | 2.4.99.12 | - | -
3-deoxy-D-manno-octulosonic acid transferase | CMP-3-deoxy-D-manno-octulosonate + KDO-lipid IV(A) -> CMP + H+ + KDO(2)-lipid IV(A) | cytosol | 2.4.99.13 | - | -
Endotoxin Synthesis (lauroyl transferase) | Dodecanoyl-ACP (n-C12:0ACP) + KDO(2)-lipid IV(A) -> Acyl carrier protein + KDO(2)-lipid IV(A) with laurate | cytosol | 2.3.1.241 | - | -
Endotoxin Synthesis (myristoyl transferase) | KDO(2)-lipid IV(A) with laurate + Myristoyl-ACP (n-C14:0ACP) -> Acyl carrier protein + KDO(2)-lipid (A) | cytosol | 2.3.1.243 | - | -
Lipid A transport via ABC system (periplasm) | ATP [cytosol] + H2O [cytosol] + KDO(2)-lipid (A) [cytosol] -> ADP [cytosol] + H+ [cytosol] + Phosphate [cytosol] + KDO(2)-lipid (A) [periplasm] | several | - | WP_025729374.1 | -
Phosphoethanolamine transferase (c-C16:1) | KDO(2)-lipid (A) + Phosphatidylethanolamine (dihexadec-9enoyl, n-C16:1) -> 1,2-Diacyl-sn-glycerol (dihexadec-9-enoyl, n-C16:1) + Phosphoethanolamine KDO(2)-lipid (A) | periplasm | - | - | -
Phosphoethanolamine lipid A transport via vector (periplasm to extracellular) | Phosphoethanolamine KDO(2)-lipid (A) [periplasm] -> Phosphoethanolamine KDO(2)-lipid (A) [extracellular space] | several | - | - | -
UDP-sugar hydrolase | H2O + UDP-2,3-bis(3-hydroxytetradecanoyl)glucosamine -> 2 H+ + 2,3-Bis(3-hydroxytetradecanoyl)-beta-D-glucosaminyl 1-phosphate + UMP | cytosol | 3.6.1.54 | - | -